722731.3 (emmamglass/ProbioticsAndWomensHealth): D-Alanine metabolism
Organism: Mycobacterium shigaense
3 reactions and 6 genes.
The model file names no subsystems; reactions are grouped by the subsystem or pathway that their identifiers have in BiGG, VMH, KEGG or MetaCyc, so a group may be only a fragment of its pathway.
Identifiers like rrs:RoseRS_2559 are KEGG genes, often of other species, which seem to stand in for this genome's matching genes.

1. ALAR, EC 5.1.1.1
   L-Alanine <=> D-Alanine  (cytosol)
   Genes: rrs:RoseRS_2559 or cbq:AL705_02610 or mshg:MSG_01012

2. D-Alanine:poly(ribitol phosphate) ligase (AMP-forming), EC 6.1.1.13
   D-Alanine + (Ribitol phosphate)n + ATP <=> O-D-Alanyl-poly(ribitol phosphate) + PPi + AMP + H+  (cytosol)
   Genes: mxe:MYXE_01120 or mxe:MYXE_01280

3. ALAALAr, EC 6.3.2.4
   ATP + 2 D-Alanine => ADP + Phosphate + H+ + Ala-Ala  (cytosol)
   Genes: mshg:MSG_01592